ANXA4: predicted functional interactions
Reactome functional interaction network. Organism: Homo sapiens.

ANXA4 has a predicted functional interaction (classifier score) with ANXA1 (0.92), PDIA3 (0.90), SMPD1 (0.91).